Biotin metabolism - Streptomyces ambofaciens
KEGG pathway samb00780
Organism: Streptomyces ambofaciens (Prokaryotes > Bacteria > Actinomycetota > Streptomyces)
Derived from the reference map by orthology, which does not show that the pathway is active here.
Class: Metabolism > Metabolism of cofactors and vitamins

Biotin biosynthesis, pimeloyl-ACP/CoA => biotin (module M00123, complete in this genome):
1) Pimeloyl-[acyl-carrier protein] => 8-Amino-7-oxononanoate. Pimeloyl-[acyl-carrier protein] + L-Alanine <=> 8-Amino-7-oxononanoate + Acyl-carrier protein + CO2 (R10124, EC 2.3.1.47). Catalysed by 8-amino-7-oxononanoate synthase: SAM23877_1332.
2) New starting compound: Pimeloyl-CoA => 8-Amino-7-oxononanoate. Pimeloyl-CoA + L-Alanine <=> 8-Amino-7-oxononanoate + CoA + CO2 (R03210, EC 2.3.1.47). Catalysed by 8-amino-7-oxononanoate synthase: SAM23877_1332.
3) 8-Amino-7-oxononanoate => 7,8-Diaminononanoate. S-Adenosyl-L-methionine + 8-Amino-7-oxononanoate <=> S-Adenosyl-4-methylthio-2-oxobutanoate + 7,8-Diaminononanoate (R03231, EC 2.6.1.62). Catalysed by adenosylmethionine---8-amino-7-oxononanoate aminotransferase: bioA (SAM23877_1334).
4) 7,8-Diaminononanoate => Dethiobiotin. ATP + 7,8-Diaminononanoate + CO2 <=> ADP + Orthophosphate + Dethiobiotin (R03182, EC 6.3.3.3). Catalysed by dethiobiotin synthetase: bioD (SAM23877_1335).
5) Dethiobiotin => Biotin. Dethiobiotin + Sulfur donor + 2 S-Adenosyl-L-methionine + 2 e- + 2 H+ <=> Biotin + 2 L-Methionine + 2 5'-Deoxyadenosine (R01078, EC 2.8.1.6). Catalysed by biotin synthase: bioB (SAM23877_1333).

Further reactions:
Malonyl-[acp] methyl ester => 3-Ketoglutaryl-[acp] methyl ester. Malonyl-[acp] methyl ester + Malonyl-[acyl-carrier protein] <=> 3-Ketoglutaryl-[acp] methyl ester + CO2 + Acyl-carrier protein (R10115, EC 2.3.1.179). Catalysed by 3-oxoacyl-[acyl-carrier-protein] synthase II: fabF (SAM23877_6977), fabF (SAM23877_2461), fabF (SAM23877_3936), fabF (SAM23877_7347).
3-Ketoglutaryl-[acp] methyl ester => 3-Hydroxyglutaryl-[acp] methyl ester. 3-Ketoglutaryl-[acp] methyl ester + NADPH + H+ <=> 3-Hydroxyglutaryl-[acp] methyl ester + NADP+ (R10116, EC 1.1.1.100). Catalysed by 3-oxoacyl-[acyl-carrier protein] reductase: fabG (SAM23877_1883), SAM23877_4315, SAM23877_1902, SAM23877_4494, fabG (SAM23877_1410), yjdA (SAM23877_1376), bdcA (SAM23877_5973), SAM23877_5025.
Glutaryl-[acp] methyl ester => 3-Ketopimeloyl-[acp] methyl ester. Glutaryl-[acp] methyl ester + Malonyl-[acyl-carrier protein] <=> 3-Ketopimeloyl-[acp] methyl ester + CO2 + Acyl-carrier protein (R10119, EC 2.3.1.179). Catalysed by 3-oxoacyl-[acyl-carrier-protein] synthase II: fabF.
3-Ketopimeloyl-[acp] methyl ester => 3-Hydroxypimeloyl-[acp] methyl ester. 3-Ketopimeloyl-[acp] methyl ester + NADPH + H+ <=> 3-Hydroxypimeloyl-[acp] methyl ester + NADP+ (R10120, EC 1.1.1.100). Catalysed by 3-oxoacyl-[acyl-carrier protein] reductase: fabG, SAM23877_4315, SAM23877_1902, SAM23877_4494, yjdA, bdcA, SAM23877_5025.
8-Amino-7-(carboxyamino)nonanoate => Dethiobiotin. 8-Amino-7-(carboxyamino)nonanoate + ATP <=> Dethiobiotin + ADP + Orthophosphate (R12934, EC 6.3.3.3). Catalysed by dethiobiotin synthetase: bioD.
Biotin => Biotinyl-5'-AMP. ATP + Biotin <=> Diphosphate + Biotinyl-5'-AMP (R01074, EC 6.3.4.15). Catalysed by BirA family transcriptional regulator, biotin operon repressor / biotin---[acetyl-CoA-carboxylase] ligase: SAM23877_4748.
Biotinyl-5'-AMP => Holo-[carboxylase]. Biotinyl-5'-AMP + Apo-[carboxylase] <=> AMP + Holo-[carboxylase] (R05145, EC 6.3.4.15). Catalysed by BirA family transcriptional regulator, biotin operon repressor / biotin---[acetyl-CoA-carboxylase] ligase: SAM23877_4748.

Modules complete in this genome:
Biotin biosynthesis, pimeloyl-ACP/CoA => biotin (M00123)
